Pathway: Aminoacyl-tRNA biosynthesis - Duncaniella dubosii
KEGG pathway ddb00970
Organism: Duncaniella dubosii (Prokaryotes > Bacteria > Bacteroidota > Duncaniella)
Projected from a reference pathway through KEGG orthologs, so not all of it need apply to this organism.
Class: Genetic Information Processing > Translation

## Reactions
  L-Alanine => L-Alanyl-tRNA. ATP + L-Alanine + tRNA(Ala) <=> AMP + Diphosphate + L-Alanyl-tRNA (R03038, EC 6.1.1.7). Catalysed by alanyl-tRNA synthetase: alaS (E7747_14385).
  L-Arginine => L-Arginyl-tRNA(Arg). ATP + L-Arginine + tRNA(Arg) <=> AMP + Diphosphate + L-Arginyl-tRNA(Arg) (R03646, EC 6.1.1.19). Catalysed by arginyl-tRNA synthetase: E7747_13900.
  L-Asparagine => L-Asparaginyl-tRNA(Asn). ATP + L-Asparagine + tRNA(Asn) <=> AMP + Diphosphate + L-Asparaginyl-tRNA(Asn) (R03648, EC 6.1.1.22). Catalysed by asparaginyl-tRNA synthetase: asnS (E7747_10545).
  L-Cysteine => L-Cysteinyl-tRNA(Cys). ATP + L-Cysteine + tRNA(Cys) <=> AMP + Diphosphate + L-Cysteinyl-tRNA(Cys) (R03650, EC 6.1.1.16). Catalysed by cysteinyl-tRNA synthetase: E7747_05165.
  L-Glutamine => Glutaminyl-tRNA. ATP + L-Glutamine + tRNA(Gln) <=> AMP + Diphosphate + Glutaminyl-tRNA (R03652, EC 6.1.1.18). Catalysed by glutaminyl-tRNA synthetase: E7747_08795.
  Glycine => Glycyl-tRNA(Gly). ATP + Glycine + tRNA(Gly) <=> AMP + Diphosphate + Glycyl-tRNA(Gly) (R03654, EC 6.1.1.14). Catalysed by glycyl-tRNA synthetase: E7747_08245.
  L-Histidine => L-Histidyl-tRNA(His). ATP + L-Histidine + tRNA(His) <=> AMP + Diphosphate + L-Histidyl-tRNA(His) (R03655, EC 6.1.1.21). Catalysed by histidyl-tRNA synthetase: E7747_12755.
  L-Leucine => L-Leucyl-tRNA. ATP + L-Leucine + tRNA(Leu) <=> AMP + Diphosphate + L-Leucyl-tRNA (R03657, EC 6.1.1.4). Catalysed by leucyl-tRNA synthetase: E7747_05360.
  L-Lysine => L-Lysyl-tRNA. ATP + L-Lysine + tRNA(Lys) <=> AMP + Diphosphate + L-Lysyl-tRNA (R03658, EC 6.1.1.6). Catalysed by lysyl-tRNA synthetase, class II: lysS (E7747_09855).
  L-Methionine => L-Methionyl-tRNA. ATP + L-Methionine + tRNA(Met) <=> AMP + Diphosphate + L-Methionyl-tRNA (R03659, EC 6.1.1.10). Catalysed by methionyl-tRNA synthetase: metG (E7747_02365).
  L-Methionyl-tRNA + 10-Formyltetrahydrofolate <=> Tetrahydrofolate + N-Formylmethionyl-tRNA (R03940, EC 2.1.2.9). Catalysed by methionyl-tRNA formyltransferase: E7747_03540.
  L-Phenylalanine => L-Phenylalanyl-tRNA(Phe). ATP + L-Phenylalanine + tRNA(Phe) <=> AMP + Diphosphate + L-Phenylalanyl-tRNA(Phe) (R03660, EC 6.1.1.20). Catalysed by phenylalanyl-tRNA synthetase alpha chain: pheS (E7747_08700); phenylalanyl-tRNA synthetase beta chain: E7747_05055.
  L-Proline => L-Prolyl-tRNA(Pro). ATP + L-Proline + tRNA(Pro) <=> AMP + Diphosphate + L-Prolyl-tRNA(Pro) (R03661, EC 6.1.1.15). Catalysed by prolyl-tRNA synthetase: E7747_13030.
  L-Serine => L-Seryl-tRNA(Ser). ATP + L-Serine + tRNA(Ser) <=> AMP + Diphosphate + L-Seryl-tRNA(Ser) (R03662, EC 6.1.1.11). Catalysed by seryl-tRNA synthetase: serS (E7747_02725).
  L-Tryptophan => L-Tryptophanyl-tRNA(Trp). ATP + L-Tryptophan + tRNA(Trp) <=> AMP + Diphosphate + L-Tryptophanyl-tRNA(Trp) (R03664, EC 6.1.1.2). Catalysed by tryptophanyl-tRNA synthetase: trpS (E7747_04520).
  L-Glutamate => L-Glutamyl-tRNA(Glu). tRNA(Glu) + L-Glutamate + ATP <=> L-Glutamyl-tRNA(Glu) + Diphosphate + AMP (R05578, EC 6.1.1.17). Catalysed by glutamyl-tRNA synthetase: E7747_04235, gluQ (E7747_06780).
  L-Serine => L-Seryl-tRNA(Sec). ATP + L-Serine + tRNA(Sec) <=> AMP + Diphosphate + L-Seryl-tRNA(Sec) (R08218, EC 6.1.1.11). Catalysed by seryl-tRNA synthetase: serS.
